A KEGG organism pathway
Organism: Dyadobacter fermentans (Prokaryotes > Bacteria > Bacteroidota > Dyadobacter)
Derived from the reference map by orthology, which does not show that the pathway is active here.

## Reaction sequence 1
1. UDP-glucose => UDP-glucuronate. UDP-glucose + H2O + 2 NAD+ <=> UDP-glucuronate + 2 NADH + 2 H+ (R00286, EC 1.1.1.22). Catalysed by UDPglucose 6-dehydrogenase: Dfer_0064, Dfer_3001.
2. UDP-glucuronate <=> UDP-D-galacturonate (R01385, EC 5.1.3.6). Catalysed by UDP-glucuronate 4-epimerase: Dfer_0063, Dfer_4589.

## Further reactions
* beta-D-Glucuronoside => D-Glucuronate. H2O + beta-D-Glucuronoside <=> D-Glucuronate + Alcohol (R01478, EC 3.2.1.31). Catalysed by beta-glucuronidase: Dfer_2609.
* L-Gulonate <=> L-Gulono-1,4-lactone. L-Gulono-1,4-lactone + H2O <=> L-Gulonate (R02933, EC 3.1.1.17). Catalysed by gluconolactonase: Dfer_2426, Dfer_4750, Dfer_4886.
* L-Xylulose 5-phosphate => L-Ribulose 5-phosphate. L-Ribulose 5-phosphate <=> L-Xylulose 5-phosphate (R03244, EC 5.1.3.22). Catalysed by L-ribulose-5-phosphate 3-epimerase: Dfer_2872.
* L-Ribulose 5-phosphate <=> D-Xylulose 5-phosphate (R05850, EC 5.1.3.4). Catalysed by L-ribulose-5-phosphate 4-epimerase: Dfer_2396.
* D-Glucuronate <=> D-Glucuronate 1-phosphate. ATP + D-Glucuronate <=> ADP + D-Glucuronate 1-phosphate (R01476, EC 2.7.1.43). Catalysed by glucuronokinase: Dfer_4626.
* D-Glucarate <=> 5-Dehydro-4-deoxy-D-glucarate. D-Glucarate <=> 5-Dehydro-4-deoxy-D-glucarate + H2O (R02752, EC 4.2.1.40). Catalysed by glucarate dehydratase: Dfer_1407.
* 2,5-Dioxopentanoate <=> 2-Oxoglutarate. 2,5-Dioxopentanoate + NADP+ + H2O <=> 2-Oxoglutarate + NADPH + H+ (R00264, EC 1.2.1.26). Catalysed by 2,5-dioxopentanoate dehydrogenase: Dfer_4272, Dfer_2501.
* D-Glucarate <=> 2-Dehydro-3-deoxy-D-glucarate. D-Glucarate <=> 2-Dehydro-3-deoxy-D-glucarate + H2O (R08056, EC 4.2.1.40). Catalysed by glucarate dehydratase: Dfer_1407.
* 2-Dehydro-3-deoxy-D-xylonate <=> 2,5-Dioxopentanoate. 2-Dehydro-3-deoxy-D-xylonate <=> 2,5-Dioxopentanoate + H2O (R09186, EC 4.2.1.141). Catalysed by 2-dehydro-3-deoxy-D-arabinonate dehydratase: Dfer_3859.
* L-Arabinonate <=> 2-Dehydro-3-deoxy-L-arabinonate. L-Arabinonate <=> 2-Dehydro-3-deoxy-L-arabinonate + H2O (R02522, EC 4.2.1.25). Catalysed by L-arabonate dehydrase: Dfer_4563.

The pathway described above: Ascorbate and aldarate metabolism - Dyadobacter fermentans
KEGG pathway dfe00053
Class: Metabolism > Carbohydrate metabolism

## Modules complete in this genome
* UDP-GlcA/GalA biosynthesis, UDP-Glc => UDP-GlcA => UDP-GalA (M00999)
